Polypeptide chain elongation in Brevibacterium aurantiacum

Class: Protein biosynthesis. Proteins placed by automatic annotation (unreviewed entries).

Other members. Genes: efp (BAUR9175_00112, A0A2H1HQE2), efp (FO013_06765, A0A556CKC3)
